Vitamin B6 metabolism - Thermoanaerobacter brockii
KEGG pathway tbo00750
Organism: Thermoanaerobacter brockii (Prokaryotes > Bacteria > Clostridia > Thermoanaerobacter)
The steps and any description are KEGG's general ones. This genome's genes are matched to them by orthology.
Class: Metabolism > Metabolism of cofactors and vitamins

[Reactions]
D-Ribose 5-phosphate + D-Glyceraldehyde 3-phosphate + L-Glutamine => Pyridoxal phosphate. D-Ribose 5-phosphate + D-Glyceraldehyde 3-phosphate + L-Glutamine <=> Pyridoxal phosphate + L-Glutamate + 3 H2O + Orthophosphate (R10089, EC 4.3.3.6). Catalysed by pyridoxal 5'-phosphate synthase pdxS subunit: Thebr_1596; pyridoxal 5'-phosphate synthase pdxT subunit: Thebr_1595.
O-Phospho-4-hydroxy-L-threonine => 4-Hydroxy-L-threonine. O-Phospho-4-hydroxy-L-threonine + H2O <=> 4-Hydroxy-L-threonine + Orthophosphate (R05086, EC 4.2.3.1). Catalysed by threonine synthase: Thebr_0147.

[Modules complete in this genome]
Pyridoxal phosphate biosynthesis, R5P + glyceraldehyde-3P + glutamine => pyridoxal-P (M00916)
